Molybdopterin biosynthesis in Brachybacterium vulturis

Class: Cofactor biosynthesis. Proteins placed by automatic annotation (unreviewed entries).

Member: molybdopterin molybdotransferase (EC 2.10.1.1). Genes: CFK38_15205 (A0A291GQH2), CFK38_15250 (A0A291GR63)
  adenylyl-molybdopterin + molybdate = Mo-molybdopterin + AMP + H(+) [RHEA:35047]
Member: GTP 3',8-cyclase (EC 4.1.99.22). Genes: moaA (CFK38_15210, A0A291GS05)
  GTP + AH2 + S-adenosyl-L-methionine = (8S)-3',8-cyclo-7,8-dihydroguanosine 5'-triphosphate + 5'-deoxyadenosine + L-methionine + A + H(+) [RHEA:49576]
Member: cyclic pyranopterin monophosphate synthase (EC 4.6.1.17). Genes: moaC (CFK38_15200, A0A291GRR1)
  (8S)-3',8-cyclo-7,8-dihydroguanosine 5'-triphosphate = cyclic pyranopterin phosphate + diphosphate [RHEA:49580]
